Protein modification > phosphorylation > CAMK protein kinase superfamily > protein kinase (CDPK)
Lupinus albus, MapMan bin assignment (PLAZA 5.0)

Identifier: 18.4.5.4
Parent bin: Protein modification > phosphorylation > CAMK protein kinase superfamily

Genes assigned to this bin (43):
- Lalb_Chr01g0003231
- Lalb_Chr01g0010691
- Lalb_Chr01g0017471
- Lalb_Chr01g0023041
- Lalb_Chr02g0141801
- Lalb_Chr02g0154201
- Lalb_Chr02g0154281
- Lalb_Chr02g0156381
- Lalb_Chr03g0026151
- Lalb_Chr03g0036551
- Lalb_Chr04g0246901
- Lalb_Chr04g0249271
- Lalb_Chr05g0212391
- Lalb_Chr06g0172911
- Lalb_Chr07g0182341
- Lalb_Chr07g0183971
- Lalb_Chr07g0193631
- Lalb_Chr08g0235961
- Lalb_Chr08g0237691
- Lalb_Chr09g0320741
- Lalb_Chr10g0106221
- Lalb_Chr10g0106991
- Lalb_Chr10g0107681
- Lalb_Chr12g0202721
- Lalb_Chr13g0298151
- Lalb_Chr15g0080981
- Lalb_Chr15g0081221
- Lalb_Chr16g0376991
- Lalb_Chr16g0377501
- Lalb_Chr17g0347861
- Lalb_Chr17g0347871
- Lalb_Chr18g0049771
- Lalb_Chr18g0056361
- Lalb_Chr19g0124591
- Lalb_Chr19g0128971
- Lalb_Chr19g0131571
- Lalb_Chr19g0138321
- Lalb_Chr20g0110771
- Lalb_Chr20g0111251
- Lalb_Chr20g0113871
- Lalb_Chr21g0305781
- Lalb_Chr21g0316321
- Lalb_Chr25g0287351
